Organism: Rattus norvegicus
EC: 2.7.1.91

Reactions catalysed:
Ceramide (d18:1/18:0) + Adenosine triphosphate => CerP(d18:1/18:0) + Adenosine diphosphate

Function:
Catalyzes the phosphorylation of sphingosine to form sphingosine 1-phosphate (SPP), a lipid mediator with both intra- and extracellular functions. Also acts on D-erythro-sphingosine and to a lesser extent sphinganine, but not other lipids, such as D,L-threo-dihydrosphingosine, N,N-dimethylsphingosine, diacylglycerol, ceramide, or phosphatidylinositol.

Enzyme or complex: Ceramide kinase (Sphingosine kinase 1, Sphk1, UniProt Q642F6)